Pathway: Phenazine biosynthesis - Achromobacter deleyi
KEGG pathway ady00405
Organism: Achromobacter deleyi (Prokaryotes > Bacteria > Betaproteobacteria > Achromobacter)
The steps and any description are KEGG's general ones. This genome's genes are matched to them by orthology.
Class: Metabolism > Biosynthesis of other secondary metabolites

Reactions:
  (5S,6S)-6-Amino-5-hydroxycyclohexa-1,3-diene-1-carboxylate <=> (1R,6S)-6-Amino-5-oxocyclohex-2-ene-1-carboxylate (R09707, EC 5.3.3.17). Catalysed by trans-2,3-dihydro-3-hydroxyanthranilate isomerase: HLG70_11980.
  Chorismate => Anthranilate. Chorismate + L-Glutamine <=> Anthranilate + Pyruvate + L-Glutamate (R00986, EC 4.1.3.27). Catalysed by anthranilate synthase component I: HLG70_19980; anthranilate synthase component II: HLG70_19985.
